One subsystem of EMBL GEMs Celeribacter marinus IMCC 12053, a genome-scale metabolic model of Celeribacter marinus IMCC 12053: 3 reactions and 3 genes.
The model file names no subsystems; reactions are grouped by the subsystem or pathway that their identifiers have in BiGG, VMH, KEGG or MetaCyc, so a group may be only a fragment of its pathway.

1. Adenylate kinase (Inorganic triphosphate), EC 2.7.4.3
   AMP + Inorganic triphosphate ⇌ ADP + Diphosphate  (cytosol)
   Genes: WP_062220447.1

2. CTP synthase  NH3, EC 6.3.4.2
   ATP + Ammonium + UTP → ADP + CTP + 2 H+ + Phosphate  (cytosol)
   Genes: WP_062219443.1

3. 5-Methylcytosine aminohydrolase, EC 3.5.4.1
   H+ + H2O + 5-Methylcytosine ⇌ Ammonium + Thymine  (cytosol)
   Genes: WP_062216219.1

Subsystem: Nucleotide Metabolism